L-histidine degradation into L-glutamate in Thalassotalea piscium

Class: Amino-acid degradation. Proteins placed by automatic annotation (unreviewed entries).

Sub-pathway: N-formimidoyl-L-glutamate from L-histidine
Step 1 of 3: histidine ammonia-lyase (EC 4.3.1.3). Genes: hutH (HNQ55_003202, A0A7X0NJP2)
  L-histidine = trans-urocanate + NH4(+) [RHEA:21232]
Step 2 of 3: urocanate hydratase (EC 4.2.1.49). Genes: hutU (HNQ55_003201, A0A7X0NJM9)
  4-imidazolone-5-propanoate = trans-urocanate + H2O [RHEA:13101]
Step 3 of 3: imidazolonepropionase (EC 3.5.2.7). Genes: hutI (HNQ55_003199, A0A7X0TUV1)
  4-imidazolone-5-propanoate + H2O = N-formimidoyl-L-glutamate [RHEA:23660]
